# Ribosome biogenesis in eukaryotes - Streptomyces lividans
KEGG pathway slv03008
Organism: Streptomyces lividans (Prokaryotes > Bacteria > Actinomycetota > Streptomyces)
Projected from a reference pathway through KEGG orthologs, so not all of it need apply to this organism.
Class: Genetic Information Processing > Translation

Genes
rnc (SLIV_10615): Ribonuclease 3 [K03685; EC 3.1.26.3]
orn (SLIV_23710): Oligoribonuclease [K13288; EC 3.1.-.-]
